Plant hormone signal transduction - Citrus x clementina (clementine)
KEGG pathway cic04075
Organism: Citrus x clementina (clementine) (Eukaryotes > Plants > Eudicots > Rue family)
The steps and any description are KEGG's general ones. This genome's genes are matched to them by orthology.
Class: Environmental Information Processing > Signal transduction

## Interactions and regulation (reference wiring, genes placed by orthology)
- Key: -> activation, -| inhibition, => induced expression, =| repressed expression, --- binding, -+- dissociation, ..> indirect effect, -/- lost interaction, ... state change.
- Indole-3-acetate is linked to CICLE_v10019437mg [TIR1]/CICLE_v10014739mg [TIR1]/CICLE_v10014716mg [TIR1] and the complex of CICLE_v10004322mg [TMK] group (CICLE_v10004322mg [TMK], CICLE_v10004263mg [TMK], CICLE_v10010999mg [TMK], CICLE_v10027751mg [TMK], CICLE_v10014172mg [TMK]) + CICLE_v10022400mg [ABP] (relation type not given)
- CICLE_v10019437mg [TIR1]/CICLE_v10014739mg [TIR1]/CICLE_v10014716mg [TIR1] -| CICLE_v10006600mg [IAA] group (CICLE_v10006600mg [IAA], CICLE_v10001479mg [IAA], CICLE_v10008935mg [IAA], CICLE_v10010410mg [IAA], CICLE_v10016885mg [IAA], CICLE_v10009070mg [IAA], CICLE_v10005544mg [IAA], CICLE_v10009158mg [IAA], CICLE_v10021493mg [IAA], CICLE_v10023961mg [IAA], CICLE_v10005789mg [IAA], CICLE_v10022032mg [IAA], CICLE_v10022370mg [IAA], CICLE_v10026076mg [IAA], CICLE_v10025873mg [IAA], CICLE_v10026400mg [IAA], CICLE_v10026522mg [IAA], CICLE_v10025988mg [IAA], CICLE_v10002290mg [IAA], CICLE_v10002569mg [IAA], CICLE_v10006002mg [IAA], CICLE_v10009245mg [IAA]) (ubiquitination)
- CICLE_v10006600mg [IAA] group -+- CICLE_v10003317mg [ARF] group (CICLE_v10003317mg [ARF], CICLE_v10019131mg [ARF], CICLE_v10000491mg [ARF], CICLE_v100191741m [ARF], CICLE_v10000183mg [ARF], CICLE_v10014391mg [ARF], CICLE_v10007286mg [ARF], CICLE_v10000693mg [ARF], CICLE_v10027901mg [ARF], CICLE_v10011194mg [ARF], CICLE_v10030860mg [ARF], CICLE_v10014200mg [ARF], CICLE_v10027839mg [ARF], CICLE_v10030696mg [ARF], CICLE_v10014198mg [ARF])
- CICLE_v10003317mg [ARF] group => CICLE_v10006600mg [IAA] group; CICLE_v10000544mg [GH3] group (CICLE_v10000544mg [GH3], CICLE_v10028058mg [GH3], CICLE_v10007746mg [GH3], CICLE_v10019393mg [GH3], CICLE_v100281192m [GH3], CICLE_v10014670mg [GH3], CICLE_v10017968mg [GH3], CICLE_v10019466mg [GH3], CICLE_v10013667mg [GH3], CICLE_v10025211mg [GH3]); CICLE_v10027003mg [SAUR] group (CICLE_v10027003mg [SAUR], CICLE_v10033596mg [SAUR], CICLE_v10030059mg [SAUR], CICLE_v10030353mg [SAUR], CICLE_v10030035mg [SAUR], CICLE_v10030395mg [SAUR], CICLE_v10030013mg [SAUR], CICLE_v10002928mg [SAUR], CICLE_v10013517mg [SAUR], CICLE_v10033363mg [SAUR], CICLE_v10030017mg [SAUR], CICLE_v10022560mg [SAUR], CICLE_v10029685mg [SAUR], CICLE_v10030078mg [SAUR], CICLE_v10003150mg [SAUR], CICLE_v10010302mg [SAUR], CICLE_v10013946mg [SAUR], CICLE_v10013674mg [SAUR], CICLE_v10032901mg [SAUR], CICLE_v10029651mg [SAUR], CICLE_v10033759mg [SAUR], CICLE_v10029871mg [SAUR], CICLE_v10029920mg [SAUR], CICLE_v10030014mg [SAUR], CICLE_v10030006mg [SAUR], CICLE_v10029881mg [SAUR], CICLE_v10030043mg [SAUR], CICLE_v10023880mg [SAUR], CICLE_v10029654mg [SAUR], CICLE_v10029885mg [SAUR], CICLE_v10009722mg [SAUR], CICLE_v10022912mg [SAUR], CICLE_v10029633mg [SAUR], CICLE_v10030213mg [SAUR], CICLE_v10022948mg [SAUR], CICLE_v10030256mg [SAUR])
- CICLE_v10004322mg [TMK] group -> CICLE_v10011000mg [PMA1] group (CICLE_v10011000mg [PMA1], CICLE_v10013498mg [PMA1], CICLE_v10011010mg [PMA1], CICLE_v10024879mg [PMA1], CICLE_v100248072m [PMA1], CICLE_v10007368mg [PMA1], CICLE_v10011040mg [PMA1], CICLE_v100248071m [PMA1], CICLE_v10027127mg [PMA1], CICLE_v10007374mg [PMA1], CICLE_v10018737mg [PMA1], CICLE_v10018727mg [PMA1], CICLE_v10007367mg [PMA1]); CICLE_v10006600mg [IAA] group; CICLE_v10025845mg [MKK4_5] (phosphorylation)
- CICLE_v10004322mg [TMK] group -| CICLE_v10020085mg [TAA1]/CICLE_v10033774mg [TAA1]; CICLE_v10025314mg [PP2C] group (CICLE_v10025314mg [PP2C], CICLE_v10031682mg [PP2C], CICLE_v10028495mg [PP2C], CICLE_v10004981mg [PP2C], CICLE_v10006652mg [PP2C], CICLE_v10023343mg [PP2C], CICLE_v10007908mg [PP2C], CICLE_v10008531mg [PP2C], CICLE_v10005200mg [PP2C], CICLE_v10027412mg [PP2C]) (phosphorylation)
- CICLE_v10025845mg [MKK4_5] -> CICLE_v10028667mg [MPK3]/CICLE_v10020481mg [MPK6] (phosphorylation)
- Zeatin/N6-(Delta2-Isopentenyl)-adenine/Dihydrozeatin is linked to CICLE_v10014068mg [AHK2_3_4]/CICLE_v10030589mg [AHK2_3_4]/CICLE_v10014137mg [AHK2_3_4] (relation type not given)
- CICLE_v10014068mg [AHK2_3_4]/CICLE_v10030589mg [AHK2_3_4]/CICLE_v10014137mg [AHK2_3_4] -> CICLE_v10026685mg [AHP] group (CICLE_v10026685mg [AHP], CICLE_v10009825mg [AHP], CICLE_v10006135mg [AHP], CICLE_v10021954mg [AHP], CICLE_v10018345mg [AHP], CICLE_v10033008mg [AHP], CICLE_v10002761mg [AHP], CICLE_v10029493mg [AHP], CICLE_v10030222mg [AHP], CICLE_v10029511mg [AHP], CICLE_v10027101mg [AHP]) (phosphorylation)
- CICLE_v10026685mg [AHP] group -> CICLE_v10007639mg [ARR-B] group (CICLE_v10007639mg [ARR-B], CICLE_v10007648mg [ARR-B], CICLE_v10004470mg [ARR-B], CICLE_v10006834mg [ARR-B]) (phosphorylation)
- CICLE_v10007639mg [ARR-B] group => CICLE_v10022334mg [ARR-A] group (CICLE_v10022334mg [ARR-A], CICLE_v10032281mg [ARR-A], CICLE_v10003634mg [ARR-A], CICLE_v10002312mg [ARR-A], CICLE_v10005987mg [ARR-A], CICLE_v10032983mg [ARR-A], CICLE_v10021937mg [ARR-A])
- Gibberellin A1/Gibberellin A4 is linked to CICLE_v10001720mg [GID1]/CICLE_v10020963mg [GID1] (relation type not given)
- CICLE_v10001720mg [GID1]/CICLE_v10020963mg [GID1] -> CICLE_v10017466mg [DELLA]/CICLE_v10010825mg [DELLA]/CICLE_v10011367mg [DELLA]
- CICLE_v10017466mg [DELLA]/CICLE_v10010825mg [DELLA]/CICLE_v10011367mg [DELLA] -+- CICLE_v10031028mg [PIF]/CICLE_v10027890mg [PIF3]/CICLE_v10019786mg [PIF3]
- CICLE_v10002417mg [GID2]/CICLE_v10024024mg [GID2]/CICLE_v10016890mg [GID2] -| CICLE_v10017466mg [DELLA]/CICLE_v10010825mg [DELLA]/CICLE_v10011367mg [DELLA] (ubiquitination)
- Abscisate is linked to CICLE_v10012769mg [PYL] group (CICLE_v10012769mg [PYL], CICLE_v10032781mg [PYL], CICLE_v10012583mg [PYL], CICLE_v10022206mg [PYL], CICLE_v10005981mg [PYL], CICLE_v10022440mg [PYL], CICLE_v10027552mg [PYL], CICLE_v10010262mg [PYL]) (relation type not given)
- CICLE_v10012769mg [PYL] group -| CICLE_v10025314mg [PP2C] group
- CICLE_v10025314mg [PP2C] group -| CICLE_v10025965mg [SNRK2] group (CICLE_v10025965mg [SNRK2], CICLE_v10001754mg [SNRK2], CICLE_v10001672mg [SNRK2], CICLE_v10028703mg [SNRK2], CICLE_v10026004mg [SNRK2], CICLE_v10025916mg [SNRK2], CICLE_v10020980mg [SNRK2]) (dephosphorylation)
- CICLE_v10025965mg [SNRK2] group -> CICLE_v10028435mg [ABF] group (CICLE_v10028435mg [ABF], CICLE_v10002059mg [ABF], CICLE_v10001159mg [ABF], CICLE_v10002029mg [ABF], CICLE_v10001893mg [ABF], CICLE_v10012205mg [ABF], CICLE_v10003120mg [ABF], CICLE_v10016383mg [ABF], CICLE_v10013385mg [ABF], CICLE_v10028635mg [ABF], CICLE_v10003845mg [ABF])
- Ethylene is linked to CICLE_v10018972mg [ETR] group (CICLE_v10018972mg [ETR], CICLE_v10019003mg [ETR], CICLE_v10019132mg [ETR], CICLE_v10004385mg [ETR]) (relation type not given)
- CICLE_v10018972mg [ETR] group -> CICLE_v10031182mg [CTR1]/CICLE_v10013782mg [CTR1]
- CICLE_v10031182mg [CTR1]/CICLE_v10013782mg [CTR1] -| CICLE_v10025845mg [MKK4_5] (indirect effect)
- CICLE_v10025845mg [MKK4_5] -> CICLE_v10020481mg [MPK6] (phosphorylation)
- CICLE_v10020481mg [MPK6] -> CICLE_v10010923mg [EIN2] (indirect effect)
- CICLE_v10010923mg [EIN2] -> CICLE_v10000608mg [EIN3] group (CICLE_v10000608mg [EIN3], CICLE_v10000617mg [EIN3], CICLE_v10014617mg [EIN3], CICLE_v10015261mg [EIN3], CICLE_v10017431mg [EIN3], CICLE_v10027510mg [EIN3])
- CICLE_v10000608mg [EIN3] group -> CICLE_v10005820mg [ERF1]/CICLE_v10024142mg [ERF1]
- CICLE_v10007739mg [EBF1_2]/CICLE_v10007708mg [EBF1_2] -| CICLE_v10000608mg [EIN3] group (ubiquitination)
- Brassinolide is linked to CICLE_v10024737mg [BRI1] (relation type not given)
- the complex of CICLE_v10024737mg [BRI1] + CICLE_v10001146mg [BAK1] -> CICLE_v10019852mg [BSK] group (CICLE_v10019852mg [BSK], CICLE_v10028235mg [BSK], CICLE_v10000906mg [BSK], CICLE_v10019840mg [BSK], CICLE_v10019894mg [BSK]) (phosphorylation)
- the complex of CICLE_v10024737mg [BRI1] + CICLE_v10001146mg [BAK1] -+- CICLE_v10001740mg [BKI1]
- (-)-Jasmonoyl-L-isoleucine is linked to CICLE_v10031013mg [COI-1] (relation type not given)
- CICLE_v10031013mg [COI-1] -| CICLE_v10009025mg [JAZ] group (CICLE_v10009025mg [JAZ], CICLE_v10015656mg [JAZ], CICLE_v10026527mg [JAZ], CICLE_v10026376mg [JAZ], CICLE_v10008653mg [JAZ]) (ubiquitination)
- CICLE_v10009025mg [JAZ] group -+- CICLE_v10011214mg [MYC2]/CICLE_v10019730mg [MYC2]
- CICLE_v10015608mg [ASK6_7_9]/CICLE_v10015375mg [ASK6_7_9] -| CICLE_v10026102mg [BZR1_2]/CICLE_v10001978mg [BZR1_2] (phosphorylation)
- CICLE_v10026102mg [BZR1_2]/CICLE_v10001978mg [BZR1_2] => CICLE_v10009118mg [TCH4] group (CICLE_v10009118mg [TCH4], CICLE_v10009562mg [TCH4], CICLE_v10010151mg [TCH4], CICLE_v10010176mg [TCH4], CICLE_v10010798mg [TCH4], CICLE_v10010760mg [TCH4], CICLE_v10010412mg [TCH4], CICLE_v10010859mg [TCH4], CICLE_v10008951mg [TCH4], CICLE_v10010858mg [TCH4], CICLE_v10008778mg [TCH4], CICLE_v10009119mg [TCH4], CICLE_v10010722mg [TCH4]); CICLE_v10028675mg [CYCD3]/CICLE_v10025890mg [CYCD3]/CICLE_v10001416mg [CYCD3]
- Salicylate is linked to CICLE_v10031020mg [NPR1] group (CICLE_v10031020mg [NPR1], CICLE_v10031432mg [NPR1], CICLE_v10031258mg [NPR1], CICLE_v10033533mg [NPR1], CICLE_v10031343mg [NPR1], CICLE_v100337992m [NPR1], CICLE_v10031310mg [NPR1], CICLE_v10031115mg [NPR1], CICLE_v10030929mg [NPR1], CICLE_v10033569mg [NPR1], CICLE_v10031627mg [NPR1], CICLE_v10033908mg [NPR1], CICLE_v10031749mg [NPR1], CICLE_v10017873mg [NPR1], CICLE_v10007832mg [NPR1], CICLE_v10004795mg [NPR1]) (relation type not given)
- CICLE_v10031020mg [NPR1] group -> CICLE_v100284281m [TGA] group (CICLE_v100284281m [TGA], CICLE_v100010812m [TGA], CICLE_v10031361mg [TGA], CICLE_v10005080mg [TGA], CICLE_v10004036mg [TGA], CICLE_v10025940mg [TGA], CICLE_v10031441mg [TGA])
- CICLE_v100284281m [TGA] group => CICLE_v10030029mg [PR1] group (CICLE_v10030029mg [PR1], CICLE_v10029459mg [PR1], CICLE_v10029950mg [PR1], CICLE_v10030295mg [PR1], CICLE_v10030273mg [PR1], CICLE_v10029422mg [PR1], CICLE_v10026661mg [PR1], CICLE_v10030300mg [PR1], CICLE_v10029873mg [PR1], CICLE_v10029431mg [PR1])
- CICLE_v10026870mg [PSK] group (CICLE_v10026870mg [PSK], CICLE_v10003706mg [PSK], CICLE_v10029689mg [PSK], CICLE_v10013197mg [PSK], CICLE_v10029683mg [PSK]) -> the complex of CICLE_v10004232mg [PSKR1]/CICLE_v10007314mg [PSKR2] + CICLE_v10001146mg [BAK1] + CICLE_v10022698mg [CALM] group (CICLE_v10022698mg [CALM], CICLE_v10024475mg [CALM], CICLE_v10012752mg [CALM], CICLE_v10016866mg [CALM], CICLE_v10013029mg [CALM], CICLE_v10013030mg [CALM], CICLE_v10006076mg [CALM])
- CICLE_v10004232mg [PSKR1]/CICLE_v10007314mg [PSKR2] -> CICLE_v10007980mg [CPK] group (CICLE_v10007980mg [CPK], CICLE_v10007978mg [CPK], CICLE_v10008020mg [CPK], CICLE_v10010666mg [CPK], CICLE_v10007873mg [CPK], CICLE_v10008325mg [CPK], CICLE_v10007983mg [CPK], CICLE_v10007950mg [CPK], CICLE_v10010555mg [CPK], CICLE_v10010314mg [CPK], CICLE_v10010522mg [CPK], CICLE_v10024502mg [CPK], CICLE_v10000859mg [CPK], CICLE_v10028110mg [CPK], CICLE_v10004707mg [CPK], CICLE_v10010257mg [CPK], CICLE_v10000931mg [CPK], CICLE_v10019724mg [CPK], CICLE_v10010409mg [CPK], CICLE_v100107181m [CPK], CICLE_v10019541mg [CPK], CICLE_v10014873mg [CPK], CICLE_v100083381m [CPK], CICLE_v10011252mg [CPK], CICLE_v10000897mg [CPK], CICLE_v10014823mg [CPK], CICLE_v10014854mg [CPK], CICLE_v10025251mg [CPK], CICLE_v10011471mg [CPK], CICLE_v10010376mg [CPK], CICLE_v10011369mg [CPK], CICLE_v10025418mg [CPK], CICLE_v10014759mg [CPK], CICLE_v10011368mg [CPK], CICLE_v10028073mg [CPK], CICLE_v10019386mg [CPK], CICLE_v10019463mg [CPK])
- CICLE_v10004232mg [PSKR1]/CICLE_v10007314mg [PSKR2] -> CICLE_v10007594mg [CNGC17] via 3',5'-Cyclic GMP
- CICLE_v10007980mg [CPK] group -> CICLE_v10005007mg [glnA]/CICLE_v10031939mg [glnA]/CICLE_v10011785mg [glnA] (phosphorylation)
- CICLE_v10007594mg [CNGC17] is linked to Potassium cation (relation type not given)
- CICLE_v10007594mg [CNGC17] -> CICLE_v10022698mg [CALM] group via Calcium cation
- CICLE_v10022698mg [CALM] group -> CICLE_v10027059mg [YUCCA] group (CICLE_v10027059mg [YUCCA], CICLE_v10020503mg [YUCCA], CICLE_v10020494mg [YUCCA], CICLE_v100091081m [YUCCA], CICLE_v10006828mg [YUCCA], CICLE_v10003232mg [YUCCA], CICLE_v10023818mg [YUCCA], CICLE_v10008466mg [YUCCA], CICLE_v10008473mg [YUCCA])
- the complex of CICLE_v10004232mg [PSKR1]/CICLE_v10007314mg [PSKR2] + CICLE_v10001146mg [BAK1] --- CICLE_v10011000mg [PMA1] group
- CICLE_v10011000mg [PMA1] group is linked to H+ (relation type not given)

## Genes
- CICLE_v10001072mg: hypothetical protein [K13946]
- CICLE_v10028271mg: hypothetical protein [K13946]
- CICLE_v10011596mg: hypothetical protein [K13946]
- CICLE_v10031413mg: hypothetical protein [K13946]
- CICLE_v10006600mg: hypothetical protein [K14484]
- CICLE_v10001479mg: hypothetical protein [K14484]
- CICLE_v10008935mg: hypothetical protein [K14484]
- CICLE_v10010410mg: hypothetical protein [K14484]
- CICLE_v10016885mg: hypothetical protein [K14484]
- CICLE_v10009070mg: hypothetical protein [K14484]
- CICLE_v10005544mg: hypothetical protein [K14484]
- CICLE_v10009158mg: hypothetical protein [K14484]
- CICLE_v10021493mg: hypothetical protein [K14484]
- CICLE_v10023961mg: hypothetical protein [K14484]
- CICLE_v10005789mg: hypothetical protein [K14484]
- CICLE_v10022032mg: hypothetical protein [K14484]
- CICLE_v10022370mg: hypothetical protein [K14484]
- CICLE_v10026076mg: hypothetical protein [K14484]
- CICLE_v10025873mg: hypothetical protein [K14484]
- CICLE_v10026400mg: hypothetical protein [K14484]
- CICLE_v10026522mg: hypothetical protein [K14484]
- CICLE_v10025988mg: hypothetical protein [K14484]
- CICLE_v10002290mg: hypothetical protein [K14484]
- CICLE_v10002569mg: hypothetical protein [K14484]
- CICLE_v10006002mg: hypothetical protein [K14484]
- CICLE_v10009245mg: hypothetical protein [K14484]
- CICLE_v10019437mg: hypothetical protein [K14485]
- CICLE_v10014739mg: hypothetical protein [K14485]
- CICLE_v10014716mg: hypothetical protein [K14485]
- CICLE_v10003317mg: hypothetical protein [K14486]
- CICLE_v10019131mg: hypothetical protein [K14486]
- CICLE_v10000491mg: hypothetical protein [K14486]
- CICLE_v100191741m: hypothetical protein [K14486]
- CICLE_v10000183mg: hypothetical protein [K14486]
- CICLE_v10014391mg: hypothetical protein [K14486]
- CICLE_v10007286mg: hypothetical protein [K14486]
- CICLE_v10000693mg: hypothetical protein [K14486]
- CICLE_v10027901mg: hypothetical protein [K14486]
- CICLE_v10011194mg: hypothetical protein [K14486]
- CICLE_v10030860mg: hypothetical protein [K14486]
- CICLE_v10014200mg: hypothetical protein [K14486]
- CICLE_v10027839mg: hypothetical protein [K14486]
- CICLE_v10030696mg: hypothetical protein [K14486]
- CICLE_v10014198mg: hypothetical protein [K14486]
- CICLE_v10000544mg: hypothetical protein [K14487]
- CICLE_v10028058mg: hypothetical protein [K14487]
- CICLE_v10007746mg: hypothetical protein [K14487]
- CICLE_v10019393mg: hypothetical protein [K14487]
- CICLE_v100281192m: hypothetical protein [K14487]
- CICLE_v10014670mg: hypothetical protein [K14487]
- CICLE_v10017968mg: hypothetical protein [K14487]
- CICLE_v10019466mg: hypothetical protein [K14487]
- CICLE_v10013667mg: hypothetical protein [K14487]
- CICLE_v10025211mg: hypothetical protein [K14487]
- CICLE_v10027003mg: hypothetical protein [K14488]
- CICLE_v10033596mg: hypothetical protein [K14488]
- CICLE_v10030059mg: hypothetical protein [K14488]
- CICLE_v10030353mg: hypothetical protein [K14488]
- CICLE_v10030035mg: hypothetical protein [K14488]
- CICLE_v10030395mg: hypothetical protein [K14488]
- CICLE_v10030013mg: hypothetical protein [K14488]
- CICLE_v10002928mg: hypothetical protein [K14488]
- CICLE_v10013517mg: hypothetical protein [K14488]
- CICLE_v10033363mg: hypothetical protein [K14488]
- CICLE_v10030017mg: hypothetical protein [K14488]
- CICLE_v10022560mg: hypothetical protein [K14488]
- CICLE_v10029685mg: hypothetical protein [K14488]
- CICLE_v10030078mg: hypothetical protein [K14488]
- CICLE_v10003150mg: hypothetical protein [K14488]
- CICLE_v10010302mg: hypothetical protein [K14488]
- CICLE_v10013946mg: hypothetical protein [K14488]
- CICLE_v10013674mg: hypothetical protein [K14488]
- CICLE_v10032901mg: hypothetical protein [K14488]
- CICLE_v10029651mg: hypothetical protein [K14488]
- CICLE_v10033759mg: hypothetical protein [K14488]
- CICLE_v10029871mg: hypothetical protein [K14488]
- CICLE_v10029920mg: hypothetical protein [K14488]
- CICLE_v10030014mg: hypothetical protein [K14488]
- CICLE_v10030006mg: hypothetical protein [K14488]
- CICLE_v10029881mg: hypothetical protein [K14488]
- CICLE_v10030043mg: hypothetical protein [K14488]
- CICLE_v10023880mg: hypothetical protein [K14488]
- CICLE_v10029654mg: hypothetical protein [K14488]
- CICLE_v10029885mg: hypothetical protein [K14488]
- CICLE_v10009722mg: hypothetical protein [K14488]
- CICLE_v10022912mg: hypothetical protein [K14488]
- CICLE_v10029633mg: hypothetical protein [K14488]
- CICLE_v10030213mg: hypothetical protein [K14488]
- CICLE_v10022948mg: hypothetical protein [K14488]
- CICLE_v10030256mg: hypothetical protein [K14488]
- CICLE_v10022400mg: hypothetical protein [K27415]
- CICLE_v10004322mg: hypothetical protein [K00924; EC 2.7.11.1]
- CICLE_v10004263mg: hypothetical protein [K00924; EC 2.7.11.1]
- CICLE_v10010999mg: hypothetical protein [K00924; EC 2.7.11.1]
- CICLE_v10027751mg: hypothetical protein [K00924; EC 2.7.11.1]
- CICLE_v10014172mg: hypothetical protein [K00924; EC 2.7.11.1]
- CICLE_v10025845mg: hypothetical protein [K13413; EC 2.7.12.2]
- CICLE_v10028667mg: hypothetical protein [K20536; EC 2.7.11.24]
- CICLE_v10020481mg: hypothetical protein [K14512; EC 2.7.11.24]
- CICLE_v10020085mg: hypothetical protein [K16903; EC 2.6.1.99]
- CICLE_v10033774mg: hypothetical protein [K16903; EC 2.6.1.99]
- CICLE_v10025314mg: hypothetical protein [K14497; EC 3.1.3.16]
- CICLE_v10031682mg: hypothetical protein [K14497; EC 3.1.3.16]
- CICLE_v10028495mg: hypothetical protein [K14497; EC 3.1.3.16]
- CICLE_v10004981mg: hypothetical protein [K14497; EC 3.1.3.16]
- CICLE_v10006652mg: hypothetical protein [K14497; EC 3.1.3.16]
- CICLE_v10023343mg: hypothetical protein [K14497; EC 3.1.3.16]
- CICLE_v10007908mg: hypothetical protein [K14497; EC 3.1.3.16]
- CICLE_v10008531mg: hypothetical protein [K14497; EC 3.1.3.16]
- CICLE_v10005200mg: hypothetical protein [K14497; EC 3.1.3.16]
- CICLE_v10027412mg: hypothetical protein [K14497; EC 3.1.3.16]
- CICLE_v10011000mg: hypothetical protein [K01535; EC 7.1.2.1]
- CICLE_v10013498mg: hypothetical protein [K01535; EC 7.1.2.1]
- CICLE_v10011010mg: hypothetical protein [K01535; EC 7.1.2.1]
- CICLE_v10024879mg: hypothetical protein [K01535; EC 7.1.2.1]
- CICLE_v100248072m: hypothetical protein [K01535; EC 7.1.2.1]
- CICLE_v10007368mg: hypothetical protein [K01535; EC 7.1.2.1]
- CICLE_v10011040mg: hypothetical protein [K01535; EC 7.1.2.1]
- CICLE_v100248071m: hypothetical protein [K01535; EC 7.1.2.1]
- CICLE_v10027127mg: hypothetical protein [K01535; EC 7.1.2.1]
- CICLE_v10007374mg: hypothetical protein [K01535; EC 7.1.2.1]
- CICLE_v10018737mg: hypothetical protein [K01535; EC 7.1.2.1]
- CICLE_v10018727mg: hypothetical protein [K01535; EC 7.1.2.1]
- CICLE_v10007367mg: hypothetical protein [K01535; EC 7.1.2.1]
- CICLE_v10014068mg: hypothetical protein [K14489; EC 2.7.13.3]
- CICLE_v10030589mg: hypothetical protein [K14489; EC 2.7.13.3]
- CICLE_v10014137mg: hypothetical protein [K14489; EC 2.7.13.3]
- CICLE_v10026685mg: hypothetical protein [K14490]
- CICLE_v10009825mg: hypothetical protein [K14490]
- CICLE_v10006135mg: hypothetical protein [K14490]
- CICLE_v10021954mg: hypothetical protein [K14490]
- CICLE_v10018345mg: hypothetical protein [K14490]
- CICLE_v10033008mg: hypothetical protein [K14490]
- CICLE_v10002761mg: hypothetical protein [K14490]
- CICLE_v10029493mg: hypothetical protein [K14490]
- CICLE_v10030222mg: hypothetical protein [K14490]
- CICLE_v10029511mg: hypothetical protein [K14490]
- CICLE_v10027101mg: hypothetical protein [K14490]
- CICLE_v10007639mg: hypothetical protein [K14491]
- CICLE_v10007648mg: hypothetical protein [K14491]
- CICLE_v10004470mg: hypothetical protein [K14491]
- CICLE_v10006834mg: hypothetical protein [K14491]
- CICLE_v10022334mg: hypothetical protein [K14492]
- CICLE_v10032281mg: hypothetical protein [K14492]
- CICLE_v10003634mg: hypothetical protein [K14492]
- CICLE_v10002312mg: hypothetical protein [K14492]
- CICLE_v10005987mg: hypothetical protein [K14492]
- CICLE_v10032983mg: hypothetical protein [K14492]
- CICLE_v10021937mg: hypothetical protein [K14492]
- CICLE_v10001720mg: hypothetical protein [K14493; EC 3.-.-.-]
- CICLE_v10020963mg: hypothetical protein [K14493; EC 3.-.-.-]
- CICLE_v10002417mg: hypothetical protein [K14495]
- CICLE_v10024024mg: hypothetical protein [K14495]
- CICLE_v10016890mg: hypothetical protein [K14495]
- CICLE_v10017466mg: hypothetical protein [K14494]
- CICLE_v10010825mg: hypothetical protein [K14494]
- CICLE_v10011367mg: hypothetical protein [K14494]
- CICLE_v10027890mg: hypothetical protein [K12126]
- CICLE_v10019786mg: hypothetical protein [K12126]
- CICLE_v10031028mg: hypothetical protein [K16189]
- CICLE_v10012769mg: hypothetical protein [K14496]
- CICLE_v10032781mg: hypothetical protein [K14496]
- CICLE_v10012583mg: hypothetical protein [K14496]
- CICLE_v10022206mg: hypothetical protein [K14496]
- CICLE_v10005981mg: hypothetical protein [K14496]
- CICLE_v10022440mg: hypothetical protein [K14496]
- CICLE_v10027552mg: hypothetical protein [K14496]
- CICLE_v10010262mg: hypothetical protein [K14496]
- CICLE_v10025965mg: hypothetical protein [K14498; EC 2.7.11.1]
- CICLE_v10001754mg: hypothetical protein [K14498; EC 2.7.11.1]
- CICLE_v10001672mg: hypothetical protein [K14498; EC 2.7.11.1]
- CICLE_v10028703mg: hypothetical protein [K14498; EC 2.7.11.1]
- CICLE_v10026004mg: hypothetical protein [K14498; EC 2.7.11.1]
- CICLE_v10025916mg: hypothetical protein [K14498; EC 2.7.11.1]
- CICLE_v10020980mg: hypothetical protein [K14498; EC 2.7.11.1]
- CICLE_v10028435mg: hypothetical protein [K14432]
- CICLE_v10002059mg: hypothetical protein [K14432]
- CICLE_v10001159mg: hypothetical protein [K14432]
- CICLE_v10002029mg: hypothetical protein [K14432]
- CICLE_v10001893mg: hypothetical protein [K14432]
- CICLE_v10012205mg: hypothetical protein [K14432]
- CICLE_v10003120mg: hypothetical protein [K14432]
- CICLE_v10016383mg: hypothetical protein [K14432]
- CICLE_v10013385mg: hypothetical protein [K14432]
- CICLE_v10028635mg: hypothetical protein [K14432]
- CICLE_v10003845mg: hypothetical protein [K14432]
- CICLE_v10018972mg: hypothetical protein [K14509; EC 2.7.13.-]
- CICLE_v10019003mg: hypothetical protein [K14509; EC 2.7.13.-]
- CICLE_v10019132mg: hypothetical protein [K14509; EC 2.7.13.-]
- CICLE_v10004385mg: hypothetical protein [K14509; EC 2.7.13.-]
- CICLE_v10031182mg: hypothetical protein [K14510; EC 2.7.11.1]
- CICLE_v10013782mg: hypothetical protein [K14510; EC 2.7.11.1]
- CICLE_v10010923mg: hypothetical protein [K14513]
- CICLE_v10000608mg: hypothetical protein [K14514]
- CICLE_v10000617mg: hypothetical protein [K14514]
- CICLE_v10014617mg: hypothetical protein [K14514]
- CICLE_v10015261mg: hypothetical protein [K14514]
- CICLE_v10017431mg: hypothetical protein [K14514]
- CICLE_v10027510mg: hypothetical protein [K14514]
- CICLE_v10007739mg: hypothetical protein [K14515]
- CICLE_v10007708mg: hypothetical protein [K14515]
- CICLE_v10005820mg: hypothetical protein [K14516]
- CICLE_v10024142mg: hypothetical protein [K14516]
- CICLE_v10001146mg: hypothetical protein [K13416; EC 2.7.10.1, 2.7.11.1]
- CICLE_v10024737mg: hypothetical protein [K13415; EC 2.7.10.1, 2.7.11.1]
- CICLE_v10001740mg: hypothetical protein [K14499]
- CICLE_v10019852mg: hypothetical protein [K14500; EC 2.7.11.1]
- CICLE_v10028235mg: hypothetical protein [K14500; EC 2.7.11.1]
- CICLE_v10000906mg: hypothetical protein [K14500; EC 2.7.11.1]
- CICLE_v10019840mg: hypothetical protein [K14500; EC 2.7.11.1]
- CICLE_v10019894mg: hypothetical protein [K14500; EC 2.7.11.1]
- CICLE_v10015608mg: hypothetical protein [K14502; EC 2.7.11.1]
- CICLE_v10015375mg: hypothetical protein [K14502; EC 2.7.11.1]
- CICLE_v10026102mg: hypothetical protein [K14503]
- CICLE_v10001978mg: hypothetical protein [K14503]
- CICLE_v10009118mg: hypothetical protein [K14504; EC 2.4.1.207]
- CICLE_v10009562mg: hypothetical protein [K14504; EC 2.4.1.207]
- CICLE_v10010151mg: hypothetical protein [K14504; EC 2.4.1.207]
- CICLE_v10010176mg: hypothetical protein [K14504; EC 2.4.1.207]
- CICLE_v10010798mg: hypothetical protein [K14504; EC 2.4.1.207]
- CICLE_v10010760mg: hypothetical protein [K14504; EC 2.4.1.207]
- CICLE_v10010412mg: hypothetical protein [K14504; EC 2.4.1.207]
- CICLE_v10010859mg: hypothetical protein [K14504; EC 2.4.1.207]
- CICLE_v10008951mg: hypothetical protein [K14504; EC 2.4.1.207]
- CICLE_v10010858mg: hypothetical protein [K14504; EC 2.4.1.207]
- CICLE_v10008778mg: hypothetical protein [K14504; EC 2.4.1.207]
- CICLE_v10009119mg: hypothetical protein [K14504; EC 2.4.1.207]
- CICLE_v10010722mg: hypothetical protein [K14504; EC 2.4.1.207]
- CICLE_v10028675mg: hypothetical protein [K14505]
- CICLE_v10025890mg: hypothetical protein [K14505]
- CICLE_v10001416mg: hypothetical protein [K14505]
- CICLE_v10019459mg: hypothetical protein [K14506; EC 6.3.2.52]
- CICLE_v10031013mg: hypothetical protein [K13463]
- CICLE_v10009025mg: hypothetical protein [K13464]
- CICLE_v10015656mg: hypothetical protein [K13464]
- CICLE_v10026527mg: hypothetical protein [K13464]
- CICLE_v10026376mg: hypothetical protein [K13464]
- CICLE_v10008653mg: hypothetical protein [K13464]
- CICLE_v10011214mg: hypothetical protein [K13422]
- CICLE_v10019730mg: hypothetical protein [K13422]
- CICLE_v10031020mg: hypothetical protein [K14508]
- CICLE_v10031432mg: hypothetical protein [K14508]
- CICLE_v10031258mg: hypothetical protein [K14508]
- CICLE_v10033533mg: hypothetical protein [K14508]
- CICLE_v10031343mg: hypothetical protein [K14508]
- CICLE_v100337992m: hypothetical protein [K14508]
- CICLE_v10031310mg: hypothetical protein [K14508]
- CICLE_v10031115mg: hypothetical protein [K14508]
- CICLE_v10030929mg: hypothetical protein [K14508]
- CICLE_v10033569mg: hypothetical protein [K14508]
- CICLE_v10031627mg: hypothetical protein [K14508]
- CICLE_v10033908mg: hypothetical protein [K14508]
- CICLE_v10031749mg: hypothetical protein [K14508]
- CICLE_v10017873mg: hypothetical protein [K14508]
- CICLE_v10007832mg: hypothetical protein [K14508]
- CICLE_v10004795mg: hypothetical protein [K14508]
- CICLE_v100284281m: hypothetical protein [K14431]
- CICLE_v100010812m: hypothetical protein [K14431]
- CICLE_v10031361mg: hypothetical protein [K14431]
- CICLE_v10005080mg: hypothetical protein [K14431]
- CICLE_v10004036mg: hypothetical protein [K14431]
- CICLE_v10025940mg: hypothetical protein [K14431]
- CICLE_v10031441mg: hypothetical protein [K14431]
- CICLE_v10030029mg: hypothetical protein [K13449]
- CICLE_v10029459mg: hypothetical protein [K13449]
- CICLE_v10029950mg: hypothetical protein [K13449]
- CICLE_v10030295mg: hypothetical protein [K13449]
- CICLE_v10030273mg: hypothetical protein [K13449]
- CICLE_v10029422mg: hypothetical protein [K13449]
- CICLE_v10026661mg: hypothetical protein [K13449]
- CICLE_v10030300mg: hypothetical protein [K13449]
- CICLE_v10029873mg: hypothetical protein [K13449]
- CICLE_v10029431mg: hypothetical protein [K13449]
- CICLE_v10026870mg: hypothetical protein [K27627]
- CICLE_v10003706mg: hypothetical protein [K27627]
- CICLE_v10029689mg: hypothetical protein [K27627]
- CICLE_v10013197mg: hypothetical protein [K27627]
- CICLE_v10029683mg: hypothetical protein [K27627]
- CICLE_v10004232mg: hypothetical protein [K27625; EC 2.7.11.1, 4.6.1.2]
- CICLE_v10007314mg: hypothetical protein [K27626; EC 2.7.11.1]
- CICLE_v10022698mg: hypothetical protein [K02183]
- CICLE_v10024475mg: hypothetical protein [K02183]
- CICLE_v10012752mg: hypothetical protein [K02183]
- CICLE_v10016866mg: hypothetical protein [K02183]
- CICLE_v10013029mg: hypothetical protein [K02183]
- CICLE_v10013030mg: hypothetical protein [K02183]
- CICLE_v10006076mg: hypothetical protein [K02183]
- CICLE_v10007980mg: hypothetical protein [K13412; EC 2.7.11.1]
- CICLE_v10007978mg: hypothetical protein [K13412; EC 2.7.11.1]
- CICLE_v10008020mg: hypothetical protein [K13412; EC 2.7.11.1]
- CICLE_v10010666mg: hypothetical protein [K13412; EC 2.7.11.1]
- CICLE_v10007873mg: hypothetical protein [K13412; EC 2.7.11.1]
- CICLE_v10008325mg: hypothetical protein [K13412; EC 2.7.11.1]
- CICLE_v10007983mg: hypothetical protein [K13412; EC 2.7.11.1]
- CICLE_v10007950mg: hypothetical protein [K13412; EC 2.7.11.1]
- CICLE_v10010555mg: hypothetical protein [K13412; EC 2.7.11.1]
- CICLE_v10010314mg: hypothetical protein [K13412; EC 2.7.11.1]
- CICLE_v10010522mg: hypothetical protein [K13412; EC 2.7.11.1]
- CICLE_v10024502mg: hypothetical protein [K13412; EC 2.7.11.1]
- CICLE_v10000859mg: hypothetical protein [K13412; EC 2.7.11.1]
- CICLE_v10028110mg: hypothetical protein [K13412; EC 2.7.11.1]
- CICLE_v10004707mg: hypothetical protein [K13412; EC 2.7.11.1]
- CICLE_v10010257mg: hypothetical protein [K13412; EC 2.7.11.1]
- CICLE_v10000931mg: hypothetical protein [K13412; EC 2.7.11.1]
- CICLE_v10019724mg: hypothetical protein [K13412; EC 2.7.11.1]
- CICLE_v10010409mg: hypothetical protein [K13412; EC 2.7.11.1]
- CICLE_v100107181m: hypothetical protein [K13412; EC 2.7.11.1]
- CICLE_v10019541mg: hypothetical protein [K13412; EC 2.7.11.1]
- CICLE_v10014873mg: hypothetical protein [K13412; EC 2.7.11.1]
- CICLE_v100083381m: hypothetical protein [K13412; EC 2.7.11.1]
- CICLE_v10011252mg: hypothetical protein [K13412; EC 2.7.11.1]
- CICLE_v10000897mg: hypothetical protein [K13412; EC 2.7.11.1]
- CICLE_v10014823mg: hypothetical protein [K13412; EC 2.7.11.1]
- CICLE_v10014854mg: hypothetical protein [K13412; EC 2.7.11.1]
- CICLE_v10025251mg: hypothetical protein [K13412; EC 2.7.11.1]
- CICLE_v10011471mg: hypothetical protein [K13412; EC 2.7.11.1]
- CICLE_v10010376mg: hypothetical protein [K13412; EC 2.7.11.1]
- CICLE_v10011369mg: hypothetical protein [K13412; EC 2.7.11.1]
- CICLE_v10025418mg: hypothetical protein [K13412; EC 2.7.11.1]
- CICLE_v10014759mg: hypothetical protein [K13412; EC 2.7.11.1]
- CICLE_v10011368mg: hypothetical protein [K13412; EC 2.7.11.1]
- CICLE_v10028073mg: hypothetical protein [K13412; EC 2.7.11.1]
- CICLE_v10019386mg: hypothetical protein [K13412; EC 2.7.11.1]
- CICLE_v10019463mg: hypothetical protein [K13412; EC 2.7.11.1]
- CICLE_v10005007mg: hypothetical protein [K01915; EC 6.3.1.2]
- CICLE_v10031939mg: hypothetical protein [K01915; EC 6.3.1.2]
- CICLE_v10011785mg: hypothetical protein [K01915; EC 6.3.1.2]
- CICLE_v10007594mg: hypothetical protein [K27629]
- CICLE_v10027059mg: hypothetical protein [K11816; EC 1.14.13.168]
- CICLE_v10020503mg: hypothetical protein [K11816; EC 1.14.13.168]
- CICLE_v10020494mg: hypothetical protein [K11816; EC 1.14.13.168]
- CICLE_v100091081m: hypothetical protein [K11816; EC 1.14.13.168]
- CICLE_v10006828mg: hypothetical protein [K11816; EC 1.14.13.168]
- CICLE_v10003232mg: hypothetical protein [K11816; EC 1.14.13.168]
- CICLE_v10023818mg: hypothetical protein [K11816; EC 1.14.13.168]
- CICLE_v10008466mg: hypothetical protein [K11816; EC 1.14.13.168]
- CICLE_v10008473mg: hypothetical protein [K11816; EC 1.14.13.168]
- CICLE_v10027966mg: hypothetical protein [K27628; EC 2.3.2.27]
